EMBL GEMs Muribacter muris Ackerman80 443D, a genome-scale metabolic model of Muribacter muris Ackerman80 443D: subsystems with one or two reactions
The model file names no subsystems; reactions are grouped by the subsystem or pathway that their identifiers have in BiGG, VMH, KEGG or MetaCyc, so a group may be only a fragment of its pathway.

Propanoate metabolism
- ATP + CoA + Propionate (n-C3:0) => AMP + Propanoyl-CoA + Diphosphate in the cytosol. Acetyl-CoA synthase (propionate) (EC 6.2.1.17), no gene assigned.

Amino Acid Metabolism
- L-Alanine + H2O + NAD+ => H+ + NADH + Ammonium + Pyruvate in the cytosol. L-alanine dehydrogenase (EC 1.4.1.1), encoded by WP_047976066.1.

Stickland Reaction
- 2-Oxoglutarate + D-Alanine <=> D-Glutamate + Pyruvate in the cytosol. D-alanine transaminase (EC 2.6.1.21), no gene assigned.

Phenylalanine, tyrosine and tryptophan biosynthesis
- Chorismate + Ammonium => Anthranilate + H+ + H2O + Pyruvate in the cytosol. Anthranilate synthase 2 (EC 4.1.3.27), encoded by WP_047975920.1 and WP_047976924.1.

ATP-driven transport
- ATP [cytosol] + H2O [cytosol] + L-Arginine [extracellular space] => ADP [cytosol] + L-Arginine [cytosol] + H+ [cytosol] + Phosphate [cytosol]. L-arginine transport via ABC system (EC 3.6.3.21), encoded by WP_047977578.1 and WP_047977579.1 and WP_047977580.1 and WP_047977581.1.

Urea cycle/amino group metabolism
- L-Arginine + H2O => Ornithine + Urea in the cytosol. Arginase (EC 3.5.3.1), encoded by WP_084724242.1.

ARG transport
- Ornithine [cytosol] + L-Arginine [extracellular space] <=> L-Arginine [cytosol] + Ornithine [extracellular space]. Arginine/ornithine antiporter, encoded by WP_047976251.1.

Nucleotides
- CMP + CTP <=> 2 CDP in the cytosol. Adenylate kinase, encoded by WP_047977535.1.
- CTP + DCMP <=> CDP + DCDP in the cytosol. Adenylate kinase, encoded by WP_047977535.1.

UTP/CTP de novo Synthesis
- (S)-Dihydroorotate + Menaquinone 6 <=> Orotate + Menaquinol 6 in the cytosol. DHORD3 (EC 1.3.3.1), no gene assigned.

Riboflavin metabolism
- GTP + 3 H2O => Formate + 2 H+ + Diphosphate + 2 5 Diamino 6 hydroxy 4 5 phosphoribosylamino pyrimidine in the cytosol. GTP cyclohydrolase II, encoded by WP_047976930.1.
- H+ + H2O + 2 5 Diamino 6 hydroxy 4 5 phosphoribosylamino pyrimidine => 5-Amino-6-(5'-phosphoribosylamino)uracil + Ammonium in the cytosol. Diaminohydroxyphosphoribosylaminopyrimidine deaminase, encoded by WP_047976941.1.

Fatty acid activation
- ATP + CoA + Hexadecanoate (n-C16:0) => AMP + Palmitoyl-CoA (n-C16:0CoA) + Diphosphate in the cytosol. Fatty acid  CoA ligase  hexadecanoate (EC 6.2.1.3), encoded by WP_047977221.1.

Respiratory chain
- FADH2 + Menaquinone 6 => FAD + Menaquinol 6 in the cytosol. FADOX, no gene assigned.

Phosphate and sulfur
- Methanesulfonate + O2 + Flavin mononucleotide reduced => Formaldehyde + FMN + H+ + H2O + Sulfite in the cytosol. FmnRD dependent monooxygenase  methanesulfonate, no gene assigned.
- 4 H+ + 3 NADPH + Sulfite => 3 H2O + Hydrogen sulfide + 3 NADP+ in the cytosol. Sulfite reductase  NADPH2 (EC 1.8.1.2), encoded by WP_047976226.1.

Energy Metabolism
- 2 Flavodoxin reduced + H+ + NADH + 2 NADP+ <=> 2 Flavodoxin semi oxidized + NAD+ + 2 NADPH in the cytosol. Flavodoxin : nadp reductase, no gene assigned.
- 2 H2 + NADP+ + Ferredoxin (oxidized form 4:2) <=> 3 H+ + NADPH + Ferredoxin (reduced form 4:2) in the cytosol. Ferredoxin NADPH linked hydrogenase, no gene assigned.

Membrane bioenergetics
- FMN + H+ + NADPH => NADP+ + Flavin mononucleotide reduced in the cytosol. FMN reductase  NADPH dependent, encoded by WP_047976178.1.

Glyoxylate Metabolism
- ATP + (R)-Glycerate => 3-Phospho-D-glycerate + ADP + H+ in the cytosol. Glycerate kinase (EC 2.7.1.31), encoded by WP_047976006.1.

Glyoxylate and dicarboxylate metabolism
- Glycolate + O2 => Glyoxylate + Hydrogen peroxide in the cytosol. Glycolate oxidase (EC 1.1.3.15), encoded by WP_047975844.1.
- Glyoxylate + L-Serine <=> Glycine + Hydroxypyruvate in the cytosol. Serine-glyoxilate aminotransferase (EC 2.6.1.45), no gene assigned.

Calvin cycle/Pentose phosphate pathway
- (R)-S-Lactoylglutathione <=> Reduced glutathione + Methylglyoxal in the cytosol. Glyoxalase I; Ni-dependent (EC 4.4.1.5), encoded by WP_047975894.1.

Butanoate metabolism
- CO2 + H2O <=> H+ + Bicarbonate in the cytosol. HCO3 equilibration reaction (EC 4.2.1.1), encoded by WP_047976184.1 or WP_047976221.1 (can also be spontaneous).

Central Metabolism
- Myo-Inositol + NAD+ => H+ + NADH + 2-Inosose in the cytosol. Inositol 2-dehydrogenase (EC 1.1.1.18), encoded by WP_047975753.1.

Polyprenyl Metabolism
- 2-C-methyl-D-erythritol 2,4-cyclodiphosphate + H+ => 1-hydroxy-2-methyl-2-(E)-butenyl 4-diphosphate + H2O in the cytosol. 2C-methyl-D-erythritol 2,4 cyclodiphosphate dehydratase, encoded by WP_047975948.1.

Inositol phosphate metabolism
- D-Glucose 6-phosphate => 1D-myo-Inositol 1-phosphate in the cytosol. Myo Inositol 1 phosphate synthase (EC 5.5.1.4), no gene assigned.

1 2 Propanediol Catabolism
- CoA + NAD+ + Propanal <=> H+ + NADH + Propanoyl-CoA in the cytosol. Methylmalonate-semialdehyde dehydrogenase (propanol) (EC 1.2.1.87), no gene assigned.

Inositol Metabolism
- CoA + Malonate semialdehyde + NAD+ => Acetyl-CoA + CO2 + NADH in the cytosol. Methylmalonate-semialdehyde dehydrogenase (malonic semialdehyde) (EC 1.2.1.27), encoded by WP_047977457.1.

Biomass and maintenance functions
- ATP + H2O => ADP + H+ + Phosphate in the cytosol. Nucleoside-triphosphatase (ATP) (EC 3.6.4.9), encoded by WP_047976157.1 or WP_047976433.1 or WP_047977370.1.
- ATP + H2O => ADP + H+ + Phosphate in the cytosol. ATP maintenance requirement (EC 3.6.1.15, 3.6.1.3, 3.6.1.5), spontaneous (no gene).

Pyrimidine metabolism
- H2O + UTP => H+ + Phosphate + UDP in the cytosol. Nucleoside-triphosphatase (UTP) (EC 3.6.1.5), encoded by WP_047977127.1.

Folate biosynthesis
- Chorismate + Ammonium => 4-amino-4-deoxychorismate + H2O in the cytosol. PABB (EC 2.6.1.85), encoded by WP_047976924.1.

Respiration
- ATP + Diphosphate => ADP + Inorganic triphosphate in the cytosol. Polyphosphate kinase, encoded by WP_047976723.1.

Putative Transporters
- H+ [extracellular space] + Phenylpropanoate [extracellular space] <=> H+ [cytosol] + Phenylpropanoate [cytosol]. 3-phenylpropionate transport via proton symport, reversible, encoded by WP_047976328.1.

Vitamin B6 metabolism
- O2 + Pyridoxine => Hydrogen peroxide + Pyridoxal in the cytosol. Pyridoxine oxidase (EC 1.4.3.5), encoded by WP_047977093.1.

Pyridoxine Metabolism
- 2 Hydrogen peroxide + Pyridoxamine => 2 H2O + Ammonium + 0.5 O2 + Pyridoxal in the cytosol. Pyridoxal oxidase (EC 1.4.3.5), encoded by WP_047977093.1.

Raffinose Metabolism
- H2O + Raffinose => D-Fructose + Melibiose in the cytosol. Raffinose hydrolyzing enzyme (EC 3.2.1.26), encoded by WP_047976824.1.

Pentose and glucuronate interconversions
- ATP + D-Ribulose => ADP + H+ + D-Ribulose 5-phosphate in the cytosol. RBK Dr (EC 2.7.1.16, 2.7.1.47), no gene assigned.

Fructose and mannose metabolism
- NAD+ + D-Sorbitol => D-Fructose + H+ + NADH in the cytosol. D sorbitol dehydrogenase  D fructose producing (EC 1.1.1.15), encoded by WP_047976727.1.

Secondary transporters
- H+ [extracellular space] + D-Sorbitol [extracellular space] => H+ [cytosol] + D-Sorbitol [cytosol]. D sorbitol transport in via proton symport, no gene assigned.

SUCC transport
- ATP [cytosol] + H2O [cytosol] + Succinate [extracellular space] => ADP [cytosol] + H+ [cytosol] + Phosphate [cytosol] + Succinate [cytosol]. Succinate transport via ABC system, encoded by WP_047976791.1.

FUM transport
- Succinate [cytosol] + Fumarate [extracellular space] <=> Fumarate [cytosol] + Succinate [extracellular space]. Succinate:fumarate antiporter, encoded by WP_047976004.1 or WP_047977557.1.

Cofactor and Prosthetic Group Metabolism
- Hydrogen peroxide + Reduced thioredoxin => 2 H2O + Oxidized thioredoxin in the cytosol. Hydrogen peroxide reductase (thioredoxin) (EC 1.11.1.16), encoded by (WP_047976360.1 and WP_047976396.1) or (WP_047976360.1 and WP_047976858.1) or (WP_047976360.1 and WP_047977323.1).

Glycine, serine, alanine, and threonine metabolism
- L-Allo-threonine => Acetaldehyde + Glycine in the cytosol. L-allo-Threonine Aldolase (EC 4.1.2.5), encoded by WP_047976623.1.
- L-Threonine => Acetaldehyde + Glycine in the cytosol. Threonine aldolase (EC 4.1.2.5), encoded by WP_047976623.1.

Thiamine metabolism
- H2O + Thiamin => 4-Amino-5-hydroxymethyl-2-methylpyrimidine + 4-Methyl-5-(2-hydroxyethyl)-thiazole + H+ in the cytosol. Thiaminase (EC 3.5.99.2), encoded by WP_047976373.1.

Tryptophan metabolism
- 2-Oxoglutarate + L-Tryptophan <=> L-Glutamate + Indolepyruvate in the cytosol. Tryptophan transaminase (EC 2.6.1.27), encoded by WP_047976364.1 or WP_047977135.1.

Sulfur metabolism
- 2 Reduced glutathione + Thiosulfate <=> Oxidized glutathione + Hydrogen sulfide + Sulfite in the cytosol. Thiosulfate Reductase (EC 2.8.1.3), no gene assigned.

Aminosugar metabolism
- H2O + UDP-N-acetyl-D-glucosamine => N-Acetyl-D-mannosamine + H+ + UDP in the cytosol. UDP-N-acetyl-D-glucosamine 2-epimerase (Hydrolysis) (EC 5.1.3.7), encoded by WP_047977269.1.